One subsystem of AGORA2 Bacteroides stercoris ERR1203945, a genome-scale metabolic model of Bacteroides stercoris ERR1203945, version 2.01: 5 reactions and 11 genes.

1. b-galactosidase, EC 3.2.1.23
   H2O + Lactose => D-Galactose + D-glucose  (cytosol)
   Genes: ERR1203945.contigs.RAST.CDS.3124 or ERR1203945.contigs.RAST.CDS.3291 or ERR1203945.contigs.RAST.CDS.937 or ERR1203945.contigs.RAST.CDS.2174 or ERR1203945.contigs.RAST.CDS.2596 or ERR1203945.contigs.RAST.CDS.3002 or ERR1203945.contigs.RAST.CDS.2595 or ERR1203945.contigs.RAST.CDS.3310

2. Galactokinase, EC 2.7.1.6
   ATP + D-Galactose => ADP + D-galactopyranose 1-phosphate + H+  (cytosol)
   Genes: ERR1203945.contigs.RAST.CDS.2512

3. UDPglucose-Hexose-1-Phosphate Uridylyltransferase, EC 2.7.7.12
   D-galactopyranose 1-phosphate + UDPglucose <=> D-Glucose 1-phosphate + UDP-D-galactose(2-)  (cytosol)

4. UTP-Glucose-1-Phosphate Uridylyltransferase, EC 2.7.7.9
   D-Glucose 1-phosphate + H+ + UTP <=> Diphosphate + UDPglucose  (cytosol)

5. UDPglucose 4-Epimerase, EC 5.1.3.2
   UDPglucose <=> UDP-D-galactose(2-)  (cytosol)
   Genes: ERR1203945.contigs.RAST.CDS.2665 or ERR1203945.contigs.RAST.CDS.3158

Genes: ERR1203945.contigs.RAST.CDS.2512, ERR1203945.contigs.RAST.CDS.3124, ERR1203945.contigs.RAST.CDS.3291, ERR1203945.contigs.RAST.CDS.937, ERR1203945.contigs.RAST.CDS.2174, ERR1203945.contigs.RAST.CDS.2596, ERR1203945.contigs.RAST.CDS.3002, ERR1203945.contigs.RAST.CDS.2595, ERR1203945.contigs.RAST.CDS.3310, ERR1203945.contigs.RAST.CDS.2665, ERR1203945.contigs.RAST.CDS.3158

Subsystem: Galactose metabolism